Pathway: ABC transporters - Nitrososphaera viennensis
KEGG pathway nvn02010
Organism: Nitrososphaera viennensis (Prokaryotes > Archaea > Nitrososphaerota > Nitrososphaera)
Derived from the reference map by orthology, which does not show that the pathway is active here.
Class: Environmental Information Processing > Membrane transport

Interactions and regulation (reference wiring, genes placed by orthology)
  Key: -> activation, -| inhibition, => induced expression, =| repressed expression, --- binding, -+- dissociation, ..> indirect effect, -/- lost interaction, ... state change.
  Orthophosphate is linked to the complex of pstB + pstA + pstC + pstS1/pstS2/NVIE_024530 [pstS] (relation type not given)
  Alkanesulfonate is linked to the complex of NVIE_024160 [ssuB]/NVIE_025900 [ssuB] + NVIE_024170 [ssuC]/NVIE_028060 [ssuC] + NVIE_024150 [ssuA]/NVIE_028050 [ssuA] (relation type not given)
  Adenosine/Inosine/Uridine is linked to the complex of NVIE_007390 [bmpA]/NVIE_015900 [bmpA] + NVIE_015910 [nupC] + yufO + NVIE_015920 [nupB] (relation type not given)
  Zinc cation is linked to the complex of NVIE_021020 [znuC] + NVIE_021030 [znuB] + NVIE_021010 [znuA] (relation type not given)

Genes
  NVIE_024150: ABC uptake transporter, substrate-binding protein [K15553]
  NVIE_028050: ABC uptake transporter, substrate-binding protein [K15553]
  NVIE_024170: ABC uptake transporter, permease protein [K15554]
  NVIE_028060: ABC uptake transporter, permease protein [K15554]
  NVIE_024160: ABC uptake transporter, ATP-binding protein [K15555; EC 7.6.2.14]
  NVIE_025900: ABC uptake transporter, ATP-binding protein [K15555; EC 7.6.2.14]
  NVIE_007390: Bmp family protein [K07335]
  NVIE_015900: putative ABC uptake transporter, substrate-binding protein/surface lipoprotein [K07335]
  NVIE_015920: ABC uptake transporter, permease protein [K23535]
  NVIE_015910: ABC uptake transporter, permease protein [K23536]
  yufO (NVIE_015930): ABC uptake transporter, ATP-binding protein [K23537]
  pstS1 (NVIE_020860): ABC phosphate uptake transporter, substrate-binding protein [K02040]
  pstS2 (NVIE_020870): ABC phosphate uptake transporter, substrate-binding protein [K02040]
  NVIE_024530: exported protein of unknown function [K02040]
  pstC (NVIE_020880): phosphate transporter subunit; membrane component of ABC superfamily [K02037]
  pstA (NVIE_020890): ABC phosphate uptake transporter, permease protein [K02038]
  pstB (NVIE_020900): ABC phosphate uptake transporter, ATP-binding protein [K02036; EC 7.3.2.1]
  NVIE_021010: putative Zinc uptake transporter, substrate-binding protein [K09815]
  NVIE_021030: putative Zinc uptake transporter, permease protein [K09816]
  NVIE_021020: putative Zinc uptake transporter, ATP-binding protein [K09817; EC 7.2.2.20]
